Organism: Kineothrix alysoides. Proteins placed by automatic annotation (unreviewed entries).

Sub-pathway: cob(II)yrinate a,c-diamide from sirohydrochlorin (anaerobic route)
Step 6 of 10: cobalt-precorrin-5B (C(1))-methyltransferase (EC 2.1.1.195). Genes: cbiD (EDD76_10825, A0A4R1QW63)
  Co-precorrin-5B + S-adenosyl-L-methionine = Co-precorrin-6A + S-adenosyl-L-homocysteine [RHEA:26285]
Step 10 of 10: cobyrinate a,c-diamide synthase (glutamine-hydrolyzing) (EC 6.3.5.11). Genes: cbiA (EDD76_10820, A0A4R1QU63)
  cob(II)yrinate + 2 L-glutamine + 2 ATP + 2 H2O = cob(II)yrinate a,c diamide + 2 L-glutamate + 2 ADP + 2 phosphate + 2 H(+) [RHEA:26289]

Sub-pathway: adenosylcobalamin from cob(II)yrinate a,c-diamide
Step 5 of 7: adenosylcobinamide-phosphate guanylyltransferase (EC 2.7.7.62); adenosylcobinamide kinase (EC 2.7.1.156). Genes: EDD76_10830 (A0A4R1QU71), EDD76_10832 (A0A4R1QUA8)
  adenosylcob(III)inamide phosphate + GTP + H(+) = adenosylcob(III)inamide-GDP + diphosphate [RHEA:22712]
  adenosylcob(III)inamide + ATP = adenosylcob(III)inamide phosphate + ADP + H(+) [RHEA:15769]
  adenosylcob(III)inamide + GTP = adenosylcob(III)inamide phosphate + GDP + H(+) [RHEA:15765]
Step 7 of 7: adenosylcobinamide-GDP ribazoletransferase (EC 2.7.8.26). Genes: cobS (EDD76_10831, A0A4R1QV99)
  alpha-ribazole + adenosylcob(III)inamide-GDP = adenosylcob(III)alamin + GMP + H(+) [RHEA:16049]
  alpha-ribazole 5'-phosphate + adenosylcob(III)inamide-GDP = adenosylcob(III)alamin 5'-phosphate + GMP + H(+) [RHEA:23560]

Not placed at a step:
Other members. Genes: EDD76_10822 (A0A4R1QUA0), EDD76_10811 (A0A4R1QV81), EDD76_10821 (A0A4R1QV90), cbiM (EDD76_10817, A0A4R1QVZ4), cobD (EDD76_10828, A0A4R1QY25), cobQ (EDD76_10834, A0A4R1QYG4), cbiN (EDD76_10816, A0A4V2QBR7), EDD76_10826 (A0A4V2QBS5)

Pathway: adenosylcobalamin biosynthesis (cofactor biosynthesis) in Kineothrix alysoides.
